2710587.3 (emmamglass/ProbioticsAndWomensHealth): Alanine, aspartate and glutamate metabolism
Organism: Pseudomonas iridis
23 reactions and 48 genes.
The model file names no subsystems; reactions are grouped by the subsystem or pathway that their identifiers have in BiGG, VMH, KEGG or MetaCyc, so a group may be only a fragment of its pathway.
Identifiers like hgn:E6W36_08880 are KEGG genes, often of other species, which seem to stand in for this genome's matching genes.

1. 2-Oxosuccinamate amidohydrolase (rxn24177_c), EC 3.5.1.-, 3.5.1.3
   2-Oxosuccinamate + H2O <=> NH3 + Oxaloacetate  (cytosol)
   Genes: hgn:E6W36_08880 or pke:DLD99_23330

2. 2-oxoglutarate-glutamate aminotransferase (rxn30355_c), EC 2.6.1.1
   2-Oxoglutarate + L-Aspartate <=> Oxaloacetate + L-Glutamate  (cytosol)
   Genes: pfo:Pfl01_1497 or sali:L593_13380

3. Gaba Transaminase (rxn27867_c), EC 2.6.1.19
   2-Oxoglutarate + GABA <=> L-Glutamate + 4-Oxobutanoate  (cytosol)
   Genes: pkr:AYO71_03760

4. ALT (rxn38029_c), EC 2.6.1.2
   2-Oxoglutarate + L-Alanine <=> Pyruvate + L-Glutamate  (cytosol)
   Genes: pkr:AYO71_21730 or lhk:LHK_02491

5. Alanine--Glyoxylate Aminotransferase (rxn32557_c), EC 2.6.1.44
   L-Alanine + Glyoxalate <=> Pyruvate + Glycine  (cytosol)
   Genes: ajs:Ajs_0422

6. GOGAT (rxn27889_c), EC 1.4.1.13
   NADP + 2 L-Glutamate <=> NADPH + 2-Oxoglutarate + L-Glutamine + H+  (cytosol)
   Genes: pfo:Pfl01_0414 or pfo:Pfl01_0413

7. Glutamate Dehydrogenase 2 (rxn27887_c), EC 1.4.1.3, 1.4.1.4
   H2O + NADP + L-Glutamate <=> NADPH + NH3 + 2-Oxoglutarate + H+  (cytosol)
   Genes: pfo:Pfl01_0414 or pke:DLD99_24815 or pfo:Pfl01_0413

8. 2-Oxoglutaramate amidohydrolase (rxn31885_c), EC 3.5.1.-, 3.5.1.111, 3.5.1.3
   2-Oxoglutaramate + H2O <=> NH3 + 2-Oxoglutarate  (cytosol)
   Genes: hgn:E6W36_08880 or pke:DLD99_23330

9. L-Glutamate:NAD+ oxidoreductase (deaminating) (rxn19827_c), EC 1.4.1.2, 1.4.1.3, 1.4.1.4
   H2O + NAD + L-Glutamate <=> NADH + NH3 + 2-Oxoglutarate + H+  (cytosol)
   Genes: pkr:AYO71_17985

10. GLUN (rxn30680_c), EC 3.5.1.2, 3.5.1.38, 6.3.5.4
   L-Glutamine + H2O => L-Glutamate + NH3  (cytosol)
   Genes: pkr:AYO71_12555 or hht:F506_08165 or haxi:HAALTHF_04080n or pkr:AYO71_18685 or pfo:Pfl01_0766 or vba:IMCC26134_13785 or pke:DLD99_04195

11. Glutamate-Ammonia Ligase (rxn19836_c), EC 6.3.1.2
   ATP + NH3 + L-Glutamate => ADP + Phosphate + L-Glutamine + H+  (cytosol)
   Genes: pkr:AYO71_19005 or ppuu:PputUW4_05203 or pke:DLD99_02020 or pman:OU5_0498 or pkr:AYO71_19060 or pfo:Pfl01_5407 or pkr:AYO71_23315 or pkr:AYO71_13405

12. AS (rxn38046_c), EC 6.3.5.4
   H2O + ATP + L-Aspartate + L-Glutamine => PPi + AMP + L-Glutamate + 2 H+ + L-Asparagine  (cytosol)
   Genes: brn:D1F64_16755 or pke:DLD99_20550

13. Glucosamine--Fructose-6-Phosphate Aminotransferase (Isomerizing) (rxn32371_c), EC 2.6.1.16
   L-Glutamine + D-fructose-6-phosphate <=> D-Glucosamine phosphate + L-Glutamate  (cytosol)
   Genes: pfo:Pfl01_1005 or pkr:AYO71_02670 or red:roselon_00100

14. (S)-1-Pyrroline-5-Carboxylate:Nadp+ Oxidoreductase (rxn33563_c), EC 1.5.1.12
   2 H2O + NADP + 1-Pyrroline-5-carboxylate <=> NADPH + L-Glutamate + H+  (cytosol)
   Genes: pfo:Pfl01_0452

15. 1-Pyrroline-5-Carboxylate Dehydrogenase (rxn32901_c), EC 1.5.1.12
   2 H2O + NAD + 1-Pyrroline-5-carboxylate <=> NADH + L-Glutamate + H+  (cytosol)
   Genes: pfo:Pfl01_0452

16. ASNN (rxn30618_c), EC 3.5.1.1, 3.5.1.38
   L-Asparagine + H2O => L-Aspartate + NH3  (cytosol)
   Genes: pkr:AYO71_12555 or hht:F506_08165 or frc:KX01_641 or pkr:AYO71_00470 or slau:SLA_1544 or pfk:PFAS1_16490

17. Aspartate Racemase (rxn00348_c), EC 5.1.1.13
   L-Aspartate <=> D-Aspartate  (cytosol)
   Genes: pkr:AYO71_15830

18. ARGSS (rxn27717_c), EC 6.3.4.5
   Citrulline + ATP + L-Aspartate => PPi + AMP + 2 H+ + L-Argininosuccinate  (cytosol)
   Genes: pkr:AYO71_24505

19. 2-(Nomega-L-arginino)succinate arginine-lyase (fumarate-forming) (rxn27716_c), EC 4.3.2.1
   L-Argininosuccinate <=> L-Arginine + Fumarate  (cytosol)
   Genes: cbol:CGC65_22565 or smaf:D781_0293 or bve:AK36_3727 or pkr:AYO71_01160

20. L-Aspartate ammonia-lyase (rxn00347_c), EC 3.5.1.38, 4.3.1.1
   L-Aspartate <=> NH3 + Fumarate  (cytosol)
   Genes: ppuu:PputUW4_05373

21. L-ASPARTATE-OXIDASE-RXN (rxn32053_c), EC 1.4.3.16, 1.4.3.2
   H2O + O2 + L-Aspartate => NH3 + H2O2 + Oxaloacetate  (cytosol)
   Genes: pkr:AYO71_09465

22. Succinate-Semialdehyde Dehydrogenase (Nad(P)+) (rxn32195_c), EC 1.2.1.16, 1.2.1.79
   H2O + NADP + 4-Oxobutanoate <=> NADPH + Succinate + 2 H+  (cytosol)
   Genes: psil:PMA3_00535 or pazo:AYR47_21695 or pke:DLD99_16565

23. Succinate-semialdehyde dehydrogenase (rxn31894_c), EC 1.2.1.16, 1.2.1.24
   H2O + NAD + 4-Oxobutanoate <=> NADH + Succinate + 2 H+  (cytosol)
   Genes: psil:PMA3_00535 or pazo:AYR47_21695 or pke:DLD99_16565